Cyanate Degradation (PW351865)

Organism: Paenibacillus lactis 154
Category: Metabolic
Propagated by homology from PW002099

Description
The cyanate degradation pathway begins with the transportation of cyanate into the cytosol through a cynX transporter. Once inside the cytosol cyanate reacts with hydrogen carbonate and a hydrogen ion through a cyanase resulting in the release of carbon dioxide and carbamate. Carbamate reacts spontaneously with hydrogen resulting in the release of ammonium and carbon dioxide. Carbon dioxide reacts with water through carbonic anhydrase resulting in the release of hydrogen ion and hydrogen carbonate.

Compounds and other labels in the diagram
Ammonium; Carbamic acid; Carbon dioxide; Cyanate; Hydrogen carbonate; Hydrogen Ion; Water

Reactions among these elements
1. Carbon dioxide + Water => Carbamic acid; enzyme: carbonate dehydratase
2. Hydrogen carbonate + Cyanate + Hydrogen Ion => Carbamic acid; enzyme: CYANATE HYDRATASE
3. Hydrogen carbonate + Cyanate + Hydrogen Ion => Carbon dioxide + Carbamic acid; enzyme: CYANATE HYDRATASE